Organism: Catenovulum agarivorans DS-2. Proteins placed by automatic annotation (unreviewed entries).

Member: anhydro-N-acetylmuramic acid kinase (EC 2.7.1.170). Genes: anmK (DS2_09877, W7QMC8)
  1,6-anhydro-N-acetyl-beta-muramate + ATP + H2O = N-acetyl-D-muramate 6-phosphate + ADP + H(+) [RHEA:24952]

Pathway: 1,6-anhydro-N-acetylmuramate degradation (amino-sugar metabolism) in Catenovulum agarivorans DS-2.
